Proline biosynthesis in Alicycliphilus denitrificans K601

Genome GCF_000204645.1 (Betaproteobacteria); 4 of 4 orthologous groups present.

- ProB, Glutamate 5-kinase (COG0263; EC 2.7.2.11): ALIDE2_RS04450 (WP_013517816.1, 379 aa)
  L-glutamate + ATP = L-glutamyl 5-phosphate + ADP
- ProA, Gamma-glutamyl phosphate reductase (COG0014; EC 1.2.1.41): ALIDE2_RS22105 (WP_041701746.1, 426 aa)
  L-glutamate 5-semialdehyde + phosphate + NADP(+) = L-glutamyl 5-phosphate + NADPH + H(+)
- ProC, Pyrroline-5-carboxylate reductase (COG0345; EC 1.5.1.2): ALIDE2_RS21670 (WP_013520749.1, 279 aa)
  (1) L-proline + NAD(+) = (S)-1-pyrroline-5-carboxylate + NADH + 2 H(+). (2) L-proline + NADP(+) = (S)-1-pyrroline-5-carboxylate + NADPH + 2 H(+)
- OCDMu, Ornithine cyclodeaminase (COG2423; EC 4.3.1.12): ALIDE2_RS03250 (WP_013517594.1, 344 aa)
  L-ornithine = L-proline + NH4(+)
